A KEGG organism pathway
Organism: Staphylococcus cohnii (Prokaryotes > Bacteria > Bacilli > Staphylococcus)
Genes are placed on KEGG's reference pathway by orthology. The organism may not use every step.
Only part of this genome's gene assignments is listed here.

Reaction sequence 1
(1) Glycine + Lipoylprotein <=> [Protein]-S8-aminomethyldihydrolipoyllysine + CO2 (R03425, EC 1.4.4.2). Catalysed by glycine cleavage system P protein (glycine dehydrogenase) subunit 2: BZ166_10705.
(2) [Protein]-S8-aminomethyldihydrolipoyllysine + Tetrahydrofolate <=> Dihydrolipoylprotein + 5,10-Methylenetetrahydrofolate + Ammonia (R04125, EC 2.1.2.10). Catalysed by glycine cleavage system T protein (aminomethyltransferase): BZ166_10695.
(3) Dihydrolipoylprotein => Lipoylprotein. Dihydrolipoylprotein + NAD+ <=> Lipoylprotein + NADH + H+ (R03815, EC 1.8.1.4). Catalysed by dihydrolipoyl dehydrogenase: BZ166_00400.
(4) From the substrate of step 2: Glycine + Tetrahydrofolate => Ammonia + 5,10-Methylenetetrahydrofolate. Glycine + Tetrahydrofolate + NAD+ <=> 5,10-Methylenetetrahydrofolate + Ammonia + CO2 + NADH + H+ (R01221, EC 1.4.1.27). Catalysed by glycine cleavage system P protein (glycine dehydrogenase) subunit 2: BZ166_10705; dihydrolipoyl dehydrogenase: BZ166_00400; glycine cleavage system T protein (aminomethyltransferase): BZ166_10695; glycine cleavage system H protein: BZ166_01275.

Further reactions
Glycine <=> L-Serine. 5,10-Methylenetetrahydrofolate + Glycine + H2O <=> Tetrahydrofolate + L-Serine (R00945, EC 2.1.2.1). Catalysed by glycine hydroxymethyltransferase: BZ166_08340.
L-Serine => Pyruvate. L-Serine <=> Pyruvate + Ammonia (R00220, EC 4.3.1.17). Catalysed by L-serine dehydratase: BZ166_03750, BZ166_03755.
D-Glycerate => 2-Phospho-D-glycerate. D-Glycerate + ATP <=> 2-Phospho-D-glycerate + ADP (R08572, EC 2.7.1.165). Catalysed by glycerate 2-kinase: BZ166_01830, BZ166_05545.
2-Phospho-D-glycerate <=> 3-Phospho-D-glycerate (R01518, EC 5.4.2.11). Catalysed by 2,3-bisphosphoglycerate-dependent phosphoglycerate mutase: BZ166_03805, BZ166_06925.

The pathway described above: Glycine, serine and threonine metabolism - Staphylococcus cohnii
KEGG pathway scoh00260
Class: Metabolism > Amino acid metabolism
